Dolichyl-diphosphooligosaccharide biosynthesis

Organism: Avena sativa
Source: Plant Reactome R-ASA-1119573; GO: oligosaccharide biosynthetic process (GO:0009312)

Inferred computationally, by protein orthology, from the curated rice pathway; names of forms and residue numbers follow that pathway's proteins.

Parent pathway: Carbohydrate metabolism

Steps, following the curated links (steps without a link are placed after those that make their inputs):

(1) mannosyl-(N-acetylglucosaminyl)2-diphosphodolichol+GDP-D-mannose->(mannosyl)2-(N-acetylglucosaminyl)2-diphosphodolichol+GDP
mannosyl-(N-acetylglucosaminyl)2-diphosphodolichol + GDP-Man → (mannosyl)2-(N-acetylglucosaminyl)2-diphosphodolichol + GDP
Location: cytosol
Catalyst: Mannosyltransferase II, GDP-Man:Man(1)GlcNAc(2)-PP-Dol alpha-1,3-mannosyltransferase activity (EC 2.4.1.132)
Where:
  GDP-Man = GDP-alpha-D-mannose(2-)
  Mannosyltransferase II = any of Homologues of GPI mannosyltransferase 1 (LOC_OS03G46750.1), Homologues of Alg9-like mannosyltransferase protein (LOC_OS01G39810.1)
  Homologues of GPI mannosyltransferase 1 (LOC_OS03G46750.1) = any of AVESA.00001b.r3.6Ag0001494, AVESA.00001b.r3.6Cg0003507, AVESA.00001b.r3.6Dg0001183
  Homologues of Alg9-like mannosyltransferase protein (LOC_OS01G39810.1) = any of AVESA.00001b.r3.6Cg0001272, AVESA.00001b.r3.2Dg0000470, AVESA.00001b.r3.1Ag0002677
Leads to: step 2

(2) (mannosyl)2-(N-acetylglucosaminyl)2-diphosphodolichol+GDP-D-mannose->(mannosyl)3-(N-acetylglucosaminyl)2-diphosphodolichol+GDP
(mannosyl)2-(N-acetylglucosaminyl)2-diphosphodolichol + GDP-Man → (mannosyl)3-(N-acetylglucosaminyl)2-diphosphodolichol + GDP
Location: cytosol
Catalyst: Mannosyltransferase II

(3) (mannosyl)6-(N-acetylglucosaminyl)2-diphosphodolichol+dolichyl beta-D-mannosyl phosphate->(mannosyl)7-(N-acetylglucosaminyl)2-diphosphodolichol+dolichyl-phosphate
(mannosyl)6-(N-acetylglucosaminyl)2-diphosphodolichol + dolichyl beta-D-mannosyl phosphate → (mannosyl)7-(N-acetylglucosaminyl)2-diphosphodolichol + dolichyl-phosphate
Location: cytosol
Catalyst: Mannosyltransferase II

(4) (mannosyl)8-(N-acetylglucosaminyl)2-diphosphodolichol+dolichyl beta-D-mannosyl phosphate->(mannosyl)9-(N-acetylglucosaminyl)2-diphosphodolichol+dolichyl-phosphate
(mannosyl)8-(N-acetylglucosaminyl)2-diphosphodolichol + dolichyl beta-D-mannosyl phosphate → (mannosyl)9-(N-acetylglucosaminyl)2-diphosphodolichol + dolichyl-phosphate
Location: cytosol
Catalyst: Mannosyltransferase II

(5) UDP-N-acetylglucosamine--dolichyl-phosphate N-acetylglucosaminephosphotransferase
dolichyl-phosphate + UDP-GlcNAc → N-acetylglucosaminyl-diphosphodolichol + UMP
Location: cytosol
Catalyst: Homologues of UDP-N-acetylglucosamine--dolichyl-phosphate N-acetylglucosaminephosphotransferase (LOC_OS07G46640.1), UDP-N-acetylglucosamine-dolichyl-phosphate N-acetylglucosaminephosphotransferase activity (EC 2.7.8.15)
Where:
  UDP-GlcNAc = UDP-N-acetyl-alpha-D-glucosamine(2-)
  UMP = uridine 5'-monophosphate(2-)
  Homologues of UDP-N-acetylglucosamine--dolichyl-phosphate N-acetylglucosaminephosphotransferase (LOC_OS07G46640.1) = any of AVESA.00001b.r3.5Dg0002832, AVESA.00001b.r3.5Dg0002833, AVESA.00001b.r3.4Cg0000449, AVESA.00001b.r3.6Ag0002748

Participating genes (10): AVESA.00001b.r3.1Ag0002677, AVESA.00001b.r3.2Dg0000470, AVESA.00001b.r3.4Cg0000449, AVESA.00001b.r3.5Dg0002832, AVESA.00001b.r3.5Dg0002833, AVESA.00001b.r3.6Ag0001494, AVESA.00001b.r3.6Ag0002748, AVESA.00001b.r3.6Cg0001272, AVESA.00001b.r3.6Cg0003507, AVESA.00001b.r3.6Dg0001183